EMBL GEMs Thioalkalivibrio thiocyanoxidans ARh2, a genome-scale metabolic model of Thioalkalivibrio thiocyanoxidans ARh2: subsystems with one or two reactions
The model file names no subsystems; reactions are grouped by the subsystem or pathway that their identifiers have in BiGG, VMH, KEGG or MetaCyc, so a group may be only a fragment of its pathway.

Aminosugars metabolism
1. Phosphoacetylglucosamine mutase (ACGAMPM), EC 5.4.2.3
   N-Acetyl-D-glucosamine 6-phosphate ⇌ N-Acetyl-D-glucosamine 1-phosphate  (cytosol)

Carbohydrate Metabolism
1. Acetolactate decarboxylase (ACLDC), EC 4.1.1.5
   (S)-2-Acetolactate + H+ → CO2 + R Acetoin  (cytosol)
   Genes: WP_026279045.1

Propanoate metabolism
1. Acetyl-CoA synthase (propionate) (ACS2), EC 6.2.1.17
   ATP + CoA + Propionate (n-C3:0) → AMP + Propanoyl-CoA + Diphosphate  (cytosol)
   Genes: WP_018865384.1

Nucleotides and nucleic acids
1. Deoxycytidine kinase (ADADir), EC 2.7.1.145, 2.7.1.213, 2.7.1.74
   ATP + Deoxycytidine → ADP + DCMP + H+  (cytosol)
2. Deoxyinosine kinase (DINSK)
   ATP + Deoxyinosine → ADP + DIMP  (cytosol)
   Genes: WP_017925772.1

Nucleotide Metabolism
1. Adenylate kinase (Inorganic triphosphate) (ADK2), EC 2.7.4.3
   AMP + Inorganic triphosphate ⇌ ADP + Diphosphate  (cytosol)
   Genes: WP_018863556.1

Purine synthesis
1. Adenosine kinase (ADNK3)
   Adenosine + GTP → AMP + GDP + H+  (cytosol)
   Genes: WP_019624739.1
2. Adenosine kinase (ADNK4)
   Adenosine + DGTP → AMP + DGDP + H+  (cytosol)
   Genes: WP_019624739.1

Coenzymes and prosthetic groups
1. 4 amino 5 hydroxymethyl 2 methylpyrimidine synthetase (AHMMPS_1)
   5-amino-1-(5-phospho-D-ribosyl)imidazole + H2O → 4-Amino-5-hydroxymethyl-2-methylpyrimidine + Glycolaldehyde + 0.5 O2 + Phosphate  (cytosol)
   Genes: WP_019623779.1

Purine metabolism (De novo)
1. Phosphoribosylaminoimidazole carboxylase  ATP dependent (AIRC1)
   5-amino-1-(5-phospho-D-ribosyl)imidazole + ATP + CO2 + H2O → 5-amino-1-(5-phospho-D-ribosyl)imidazole-4-carboxylate + ADP + 2 H+ + Phosphate  (cytosol)
   Genes: WP_018864536.1 and WP_019624012.1

Stickland Reaction
1. D-alanine transaminase (ALATA_D), EC 2.6.1.21
   2-Oxoglutarate + D-Alanine ⇌ D-Glutamate + Pyruvate  (cytosol)
   Genes: WP_019624695.1

Glycerolipid metabolism
1. Alcohol dehydrogenase  glycerol  NADP (ALCD19y), EC 1.1.1.72
   D-Glyceraldehyde + H+ + NADPH → Glycerol + NADP+  (cytosol)
   Genes: WP_019623884.1 or WP_038070429.1

Ubiquinone Biosynthesis
1. S-adenosylmethione:2-demthylmenaquinone methyltransferase (menaquinone 8) (AMMQT8)
   2-Demethylmenaquinone 8 + S-Adenosyl-L-methionine + H+ → S-Adenosyl-L-homocysteine + Menaquinol 8  (cytosol)
   Genes: WP_019624099.1

Aromatic Compound degradation
1. Benzoylsuccinyl-CoA thiolase (BSCT)
   CoA + 4 H+ + O-Succinylbenzoyl-CoA ⇌ Succinyl-CoA + Benzoyl-CoA  (cytosol)
2. Succinyl:benzoate CoA transferase (SUCBZT1)
   4 H+ + Succinyl-CoA + Benzoate ⇌ Succinate + Benzoyl-CoA  (cytosol)

Pyrimidine metabolism
1. DCTP deaminase (DCTPD2), EC 3.5.4.13
   CTP + H+ + H2O → Ammonium + UTP  (cytosol)
   Genes: WP_012983152.1
2. Uridine kinase (ITP:Uridine) (URIK3), EC 2.7.1.48
   ITP + Uridine → H+ + IDP + UMP  (cytosol)

Riboflavin metabolism
1. GTP cyclohydrolase II (GTPCII)
   GTP + 3 H2O → Formate + 2 H+ + Diphosphate + 2 5 Diamino 6 hydroxy 4 5 phosphoribosylamino pyrimidine  (cytosol)
   Genes: WP_018864269.1 or WP_019624653.1
2. Diaminohydroxyphosphoribosylaminopyrimidine deaminase (DHPPDA)
   H+ + H2O + 2 5 Diamino 6 hydroxy 4 5 phosphoribosylamino pyrimidine → 5-Amino-6-(5'-phosphoribosylamino)uracil + Ammonium  (cytosol)
   Genes: WP_019624655.1

Fatty Acid Degradation
1. Fatty acid  CoA ligase  tetradecanoate (FACOAL140)
   ATP + CoA + Tetradecanoate (n-C14:0) → AMP + Diphosphate + Tetradecanoyl-CoA (n-C14:0CoA)  (cytosol)
   Genes: WP_019624101.1

Fructose and mannose metabolism
1. D Fructose 1 phosphate D glyceraldehyde 3 phosphate lyase (FBA2), EC 4.1.2.13
   D-Fructose 1-phosphate ⇌ Dihydroxyacetone phosphate + D-Glyceraldehyde  (cytosol)
2. Mannose 1 phosphate guanylyltransferase (MAN1PT), EC 2.7.7.13
   GTP + H+ + D-Mannose 1-phosphate → GDP-D-mannose + Diphosphate  (cytosol)
   Genes: WP_018864600.1

Membrane Metabolism
1. GGLUCT2
   5 L Glutamyl L alanine → L-Alanine + 5-Oxoproline  (cytosol)

Galactose metabolism
1. Beta-glucuronidase (tryptophanyl) (GLCAASE3)
   H2O + Tryptophanyl-beta-D-glucuronide → D-Glucuronate + H+ + L-Tryptophan  (cytosol)
2. Glucuronosyltransferase (tryptophanyl) (GLCURT)
   L-Tryptophan + UDP-D-glucuronate ⇌ UDP + Tryptophanyl-beta-D-glucuronide  (cytosol)

Glyoxylate Metabolism
1. Glyoxalate carboligase (GLXCL), EC 4.1.1.47
   2 Glyoxylate + H+ → 2-Hydroxy-3-oxopropanoate + CO2  (cytosol)
2. Glycerate kinase (GLYCK), EC 2.7.1.31
   ATP + (R)-Glycerate → 3-Phospho-D-glycerate + ADP + H+  (cytosol)
   Genes: WP_019624457.1

Glyoxylate and dicarboxylate metabolism
1. Glycolate oxidase (GLYCTO1), EC 1.1.3.15
   Glycolate + O2 → Glyoxylate + Hydrogen peroxide  (cytosol)
   Genes: WP_019623676.1 or (WP_018864067.1 and WP_019624660.1 and WP_026340433.1)
2. Serine-glyoxilate aminotransferase (SPT_syn), EC 2.6.1.45
   Glyoxylate + L-Serine ⇌ Glycine + Hydroxypyruvate  (cytosol)

Glutathione metabolism
1. Glutathione peridoxase (GTHPi), EC 1.11.1.9
   2 Reduced glutathione + Hydrogen peroxide → Oxidized glutathione + 2 H2O  (cytosol)
   Genes: WP_018863753.1 or WP_019624183.1
2. 5-Oxoproline amidohydrolase (ATP-hydrolysing) (ir) (OPAH), EC 3.5.2.9
   ATP + 2 H2O + 5-Oxoproline → ADP + L-Glutamate + H+ + Phosphate  (cytosol)
   Genes: WP_026340424.1

Other Amino Acid Metabolism
1. G glutamyltransferase (GTMLT), EC 2.3.2.2
   L-Alanine + Reduced glutathione → Cys-Gly + 5 L Glutamyl L alanine  (cytosol)
   Genes: WP_020008819.1

Channel-type facilitator
1. Potassium transport out via proton antiport (Kt3r)
   Potassium [cytosol] + H+ [extracellular space] → H+ [cytosol] + Potassium [extracellular space]
   Genes: WP_018861719.1 or WP_018865007.1 or WP_018865008.1 or WP_018865009.1 or WP_018865012.1 or WP_019623563.1

Starch and sucrose metabolism
1. Alpha glucosidase (MALT), EC 3.2.1.20
   H2O + Maltose → 2 D-Glucose  (cytosol)
   Genes: WP_019624410.1

Polyprenyl Metabolism
1. 2C-methyl-D-erythritol 2,4 cyclodiphosphate dehydratase (MECDPDH)
   2-C-methyl-D-erythritol 2,4-cyclodiphosphate + H+ → 1-hydroxy-2-methyl-2-(E)-butenyl 4-diphosphate + H2O  (cytosol)
   Genes: WP_018864861.1

Terpenoid backbone biosynthesis
1. 2C-methyl-D-erythritol 2,4 cyclodiphosphate dehydratase (MECDPDH_syn)
   2-C-methyl-D-erythritol 2,4-cyclodiphosphate + NADPH → 1-hydroxy-2-methyl-2-(E)-butenyl 4-diphosphate + H2O + NADP+  (cytosol)
   Genes: WP_018864861.1

Inositol phosphate metabolism
1. Myo Inositol 1 phosphate synthase (MI1PS), EC 5.5.1.4
   D-Glucose 6-phosphate → 1D-myo-Inositol 1-phosphate  (cytosol)
   Genes: WP_018863281.1

Sugar Metabolism
1. MOTS
   Maltoheptaose → Maltooligosyltrehalose  (cytosol)
2. MOTH
   H2O + Maltooligosyltrehalose → Maltopentaose + Trehalose  (cytosol)
   Genes: WP_019623508.1

Wood Ljungadhl Pathway
1. 5,10-methylenetetrahydrofolate reductase (Ferredoxin) Electron bifurcating (MTHFR5)
   H+ + 5,10-Methylenetetrahydrofolate + 2 NADH + Ferredoxin (oxidized form 4:2) ⇌ 5-Methyltetrahydrofolate + 2 NAD+ + Ferredoxin (reduced form 4:2)  (cytosol)

Membrane bioenergetics
1. NADH dehydrogenase  Menaquinone 7  no proton (NADH4)
   H+ + NADH + Menaquinone 7 → NAD+ + Menaquinol 7  (cytosol)
   Genes: WP_018649402.1
2. Nitrate reductase (NTR3B)
   2 H+ [cytosol] + Nitrate [cytosol] + Menaquinol 7 [cytosol] → H2O [cytosol] + Nitrite [cytosol] + 2 H+ [extracellular space] + Menaquinone 7 [cytosol]

Other
1. Ammomnium proton dissociation (NH3c)
   H+ + Ammonia ⇌ Ammonium  (cytosol)
   Genes: none (spontaneous)

Biomass and maintenance functions
1. Nucleoside-triphosphatase (ATP) (NTP1), EC 3.6.4.9
   ATP + H2O → ADP + H+ + Phosphate  (cytosol)
   Genes: WP_018865363.1 or WP_019623587.1 or WP_019624631.1
2. ATP maintenance requirement (ATPM), EC 3.6.1.15, 3.6.1.3, 3.6.1.5
   ATP + H2O → ADP + H+ + Phosphate  (cytosol)
   Genes: none (spontaneous)

Amino Acid Metabolism
1. Ornithine transacetylase (ORNTAC), EC 2.3.1.35
   N2-Acetyl-L-ornithine + L-Glutamate ⇌ N-Acetyl-L-glutamate + Ornithine  (cytosol)
   Genes: WP_018864704.1
2. Phosphoserine:homoserine phosphotransferase (STPT1)
   L-Homoserine + O-Phospho-L-serine → O-Phospho-L-homoserine + L-Serine  (cytosol)
   Genes: WP_019623981.1

Gluconeogenesis
1. Pyruvate dehydrogenase (lipoamide) (PDHa), EC 1.2.4.1
   H+ + Pyruvate + Lipoamide → CO2 + S-Acetyldihydrolipoamide  (cytosol)
   Genes: WP_019623671.1 or WP_019624912.1
2. Pyruvate dehydrogenase (dihydrolipoamide) reversible (PDHbr), EC 2.3.1.12
   CoA + S-Acetyldihydrolipoamide ⇌ Acetyl-CoA + Dihydrolipoamide  (cytosol)
   Genes: WP_081618850.1

Respiration
1. Polyphosphate kinase (PPK2r)
   ATP + Diphosphate → ADP + Inorganic triphosphate  (cytosol)
   Genes: WP_019623453.1

Putative Transporters
1. 3-phenylpropionate transport via proton symport, reversible (PPPNt2r)
   H+ [extracellular space] + Phenylpropanoate [extracellular space] ⇌ H+ [cytosol] + Phenylpropanoate [cytosol]
   Genes: WP_019624543.1

Calvin cycle/Pentose phosphate pathway
1. Phosphoribulokinase (PRUK), EC 2.7.1.19
   ATP + D-Ribulose 5-phosphate → ADP + H+ + D-Ribulose 1,5-bisphosphate  (cytosol)

Vitamin B6 metabolism
1. Pyridoxine oxidase (PYDXNO), EC 1.4.3.5
   O2 + Pyridoxine → Hydrogen peroxide + Pyridoxal  (cytosol)
   Genes: WP_019623705.1 or WP_019624407.1

Pyridoxine Metabolism
1. Pyridoxal oxidase (PYDXO), EC 1.4.3.5
   2 Hydrogen peroxide + Pyridoxamine → 2 H2O + Ammonium + 0.5 O2 + Pyridoxal  (cytosol)
   Genes: WP_019624407.1

Carbon fixation
1. Ribulose-bisphosphate carboxylase (RBCh), EC 4.1.1.39
   O2 + D-Ribulose 1,5-bisphosphate → 2-Phosphoglycolate + 3-Phospho-D-glycerate + 2 H+  (cytosol)
   Genes: WP_018864196.1 and WP_018864197.1

Glycine, serine and threonine metabolism
1. SER AL (SER_AL), EC 4.3.1.19
   L-Serine → H+ + Pyruvate + Ammonia  (cytosol)
   Genes: WP_019623672.1

Glycogen and sucrose metabolism
1. Sucrose phosphate synthase (SPS), EC 2.4.1.14
   D-Fructose 6-phosphate + UDPglucose → H+ + Sucrose 6-phosphate + UDP  (cytosol)
   Genes: WP_019624044.1

Cofactor and Prosthetic Group Metabolism
1. Hydrogen peroxide reductase (thioredoxin) (THIORDXi), EC 1.11.1.16
   Hydrogen peroxide + Reduced thioredoxin → 2 H2O + Oxidized thioredoxin  (cytosol)
   Genes: (WP_012983830.1 and WP_018865351.1) or (WP_018865351.1 and WP_019624758.1) or (WP_018865351.1 and WP_019624920.1)